Organism: Cicer arietinum ICC4958
Source: Carietinum_icc4958Cyc enzyme list, placed on PMN pathways by enzyme name (computationally predicted pathway/genome database)

Reaction steps:
1. 5,6,7,8-tetrahydrobiopterin + L-tyrosine + dioxygen => L-dopa + 4a-hydroxy-L-erythro-5,6,7,8-tetrahydrobiopterin (EC 1.14.16.2)
   no enzyme is linked to this step in the database
2. L-dopa + 2-oxoglutarate <=> 3-(3,4-dihydroxyphenyl)pyruvate + L-glutamate (EC 2.6.1.49)
   no enzyme is linked to this step in the database
3. 3-(3,4-dihydroxyphenyl)pyruvate + NAD(P)H + H+ => (R)-3-(3,4-dihydroxyphenyl)lactate + NAD(P)+ (EC 1.1.1.237)
   enzyme: hydroxyphenyllactate dehydrogenase, encoded by Ca_00191, Ca_17894
4. (R)-3-(3,4-dihydroxyphenyl)lactate + (E)-caffeoyl-CoA => rosmarinate + coenzyme A (EC 2.3.1.140)
   enzyme: rosmarinic acid synthase, encoded by Ca_09641
5. L-phenylalanine => trans-cinnamate + ammonium (EC 4.3.1.25, 4.3.1.24)
   enzyme: phenylalanine ammonia-lyase, encoded by Ca_07708, Ca_03211, Ca_09298, Ca_09574, Ca_11730
6. H+ + trans-cinnamate + dioxygen + NADPH => H2O + NADP+ + 4-coumarate (EC 1.14.13.11)
   enzyme: cinnamate 4-hydroxylase, encoded by Ca_13181, Ca_25521, Ca_10588
7. 4-coumarate + coenzyme A + ATP => (E)-4-coumaroyl-CoA + AMP + diphosphate (EC 6.2.1.12)
   enzyme: 4-coumarate--CoA ligase, encoded by Ca_00096, Ca_15329, Ca_21503, Ca_22251, Ca_12015, Ca_18876
8. (R+)-3-(4-hydroxyphenyl)lactate + (E)-4-coumaroyl-CoA => 4-coumaroyl-4'-hydroxyphenyllactate + coenzyme A (EC 2.3.1.-)
   no enzyme is linked to this step in the database
9. 4-coumaroyl-4'-hydroxyphenyllactate + a reduced [NADPH-hemoprotein reductase] + dioxygen => 4-coumaroyl-3',4'-dihydroxyphenyllactate + an oxidized [NADPH-hemoprotein reductase] + H2O (EC 1.14.14.-)
   no enzyme is linked to this step in the database
10. 4-coumaroyl-3',4'-dihydroxyphenyllactate + a reduced [NADPH-hemoprotein reductase] + dioxygen => rosmarinate + an oxidized [NADPH-hemoprotein reductase] + H2O (EC 1.14.14.-)
   no enzyme is linked to this step in the database
11. 4-coumaroyl-4'-hydroxyphenyllactate + a reduced [NADPH-hemoprotein reductase] + dioxygen => caffeoyl-4'-hydroxyphenyllactate + an oxidized [NADPH-hemoprotein reductase] + H2O (EC 1.14.14.-)
   no enzyme is linked to this step in the database
   follows step 8
12. caffeoyl-4'-hydroxyphenyllactate + a reduced [NADPH-hemoprotein reductase] + dioxygen => rosmarinate + an oxidized [NADPH-hemoprotein reductase] + H2O (EC 1.14.14.-)
   no enzyme is linked to this step in the database
13. L-tyrosine + 2-oxoglutarate <=> 3-(4-hydroxyphenyl)pyruvate + L-glutamate (EC 2.6.1.1, 2.6.1.57, 2.6.1.5, 2.6.1.27)
   enzyme: tyrosine aminotransferase, encoded by Ca_19936, Ca_07604, Ca_26006, Ca_29312, Ca_17765
14. 3-(4-hydroxyphenyl)pyruvate + NAD(P)H + H+ => (R+)-3-(4-hydroxyphenyl)lactate + NAD(P)+ (EC 1.1.1.237)
   enzyme: (R+)-3-(4-hydroxyphenyl)lactate:NADP+ oxidoreductase, encoded by Ca_00191, Ca_17894

Genes (22): Ca_00191, Ca_17894, Ca_09641, Ca_07708, Ca_03211, Ca_09298, Ca_09574, Ca_11730, Ca_13181, Ca_25521, Ca_10588, Ca_00096, Ca_15329, Ca_21503, Ca_22251, Ca_12015, Ca_18876, Ca_19936, Ca_07604, Ca_26006, Ca_29312, Ca_17765

This is the pathway superpathway of rosmarinic acid biosynthesis

Identifier: PWY-5071
Pathway class: Cinnamate Biosynthesis
Sub-pathways: rosmarinic acid biosynthesis II; rosmarinic acid biosynthesis I
Linked pathways: L-tyrosine -> L-tyrosine biosynthesis II
Expected taxonomic range: Tracheophyta
Expected taxonomic range: Tracheophyta
References: PMID 12482446, 12721853, 11943155, 5484678, 15284489, 16133208, 7948897

Summary (from the reference record of this pathway):
General background: This superpathway illustrates the metabolic steps of the rosmarinic acid biosynthesis. Rosmarinic acid (RA) is an ester of caffeic acid and 3,4-dihydrophenyllactic acid and is widely spread in species of the Lamiaceae and Boraginaceae [PMID 12482446] but also occurs in lower plants such as ferns and hornworts [PMID 12721853]. Beside rosmarinic acid its 3'-O-β-glucoside (rosmarinic acid 3'-O-β-glucoside) has been identified in the hornwort Anthoceros agrestis [PMID 16133208] accumulating up to 1% of the cell dry weight. Other rosmarinic acid derivatives of biological importance are lithospermic acid, a conjugate of rosmarinic acid and caffeic acid, and lithospermic acid B a dimer of rosmarinic acid [PMID 12482446]. The biosynthesis of rosmarinic acid has been extensively studied for two reasons. Rosmarinic acid has been shown to be a useful compound with regard to medicine virtue and as food additive. In addition, RA is considered as a preformed, constitutively accumulated compound involved in the defense against microbes. The other reason was the challenge to unravel the interesting biosynthesis consisting of two parallel biosynthetic pathways that have to be regulated in a coordinated manner [PMID 11943155]. About the pathway: RA biosynthesis has been first investigated in Mentha arvense and Mentha piperita [PMID 5484678] confirming the involvement of two parallel pathways for the making of rosmarinic acid. The metabolic origin for the formation of the two crucial compounds coumaroyl-CoA and 4-hydroxyphenyllactate was identified as L-phenylalanine and L-tyrosine, respectively. The most experimental support for the RA biosynthesis has been obtained from species of the Lamiaceae family (Coleus blumei, Anchusa officinalis) elucidating the detailed enzymatic steps resulting in the formation of RA (rosmarinic acid biosynthesis I) [PMID 12482446]. Coumaroyl-CoA is one of the essential components being used for the assembly of rosmarinic acid. It is derived from L-phenylalanine in three well characterized enzymatic steps in plants catalyzed by L-phenylalanine-ammonia-lyase (PAL), cinnamic acid 4-hydroxylase (C4H) and 4-coumaric acid-CoA ligase (4CL) (compare phenylpropanoid biosynthesis, initial reactions). The other metabolic branch contributing to the biosynthesis of RA originates from L-tyrosine resulting in the formation of 4-hydroxyphenyllactate (4HPL). The two moieties of the parallel pathways are connected by rosmarinic acid synthase (RAS) catalyzing a transesterification reaction. The RAS accepted caffeoyl-CoA and 3,4-dihydroxyphenyllactic acid (DHPL) resulting in the formation of rosmarinic acid. It should be noted that only the R(+)-stereoisomer of 3,4-dihydroxyphenyllactic acid is accepted by the RAS. On the other side 4-coumaroyl-CoA and either DHPL or its monohydroxylated isomer, 4-hydroxyphenyllactic acid (pHPL) was converted to their corresponding coumaroyl-hydroxyphenyllactates. The enzymatic capability of RAS and the precedent enzyme hydroxypuruvate reductase [PMID 15284489] to accept different substrates (mono- or dihydroxylated forms of phenyllactates/phenylacetates) prompted the proposition for a potential second biosynthetic route for RA (rosmarinic acid biosynthesis II). The enzyme catalyzing the entry step into this potential pathway is tyrosine hydroxylase (EC 1.14.16.2) and has been purified from Portulaca grandiflora. The formation of L-3,4-dihydroxyphenylalanine (DOPA) can also be accomplished by the action of polyphenol oxidases (EC 1.10.3.1) (e.g. [PMID 7948897]). It is not known precisely at what stage or order in the rosmarinic acid biosynthesis the two hydroxygroups in the 3- and 3'-position of the phenolic rings of 4-coumaroyl-4'-hydroxyphenyllactate are introduced. These two last steps are catalyzed by two separate cytochrome P450 dependent monooxygenases introducing hydroxyl groups to the 3- and 3'-position of 4-coumaroyl-4'-hydroxyphenyllactate [PMID 11943155]. Whereas the 3-hydroxylation of this hydroxycinnamic acid ester has been established the 3'-hydroxylation has yet to be fully characterized.
